Chorismate biosynthesis in Propionibacterium australiense

Class: Metabolic intermediate biosynthesis. Proteins placed by automatic annotation (unreviewed entries).

Sub-pathway: chorismate from D-erythrose 4-phosphate and phosphoenolpyruvate
Step 1 of 7: 3-deoxy-7-phosphoheptulonate synthase (EC 2.5.1.54). Genes: PROPAUS_1279 (A0A383S5V1)
  D-erythrose 4-phosphate + phosphoenolpyruvate + H2O = 7-phospho-2-dehydro-3-deoxy-D-arabino-heptonate + phosphate [RHEA:14717]
Step 2 of 7: 3-dehydroquinate synthase (EC 4.2.3.4). Genes: aroB (PROPAUS_0102, A0A383S2R1)
  7-phospho-2-dehydro-3-deoxy-D-arabino-heptonate = 3-dehydroquinate + phosphate [RHEA:21968]
Step 2 of 7: 3-dehydroquinate synthase (EC 4.2.3.4); shikimate kinase (EC 2.7.1.71). Genes: aroK (PROPAUS_0112, A0A383S2S1)
  7-phospho-2-dehydro-3-deoxy-D-arabino-heptonate = 3-dehydroquinate + phosphate [RHEA:21968]
  shikimate + ATP = 3-phosphoshikimate + ADP + H(+) [RHEA:13121]
Step 3 of 7: 3-dehydroquinate dehydratase (EC 4.2.1.10). Genes: aroD (PROPAUS_0115, A0A383S2N9)
  3-dehydroquinate = 3-dehydroshikimate + H2O [RHEA:21096]
Step 4 of 7: shikimate dehydrogenase (NADP(+)) (EC 1.1.1.25). Genes: aroE (PROPAUS_0110, A0A383S2L8)
  shikimate + NADP(+) = 3-dehydroshikimate + NADPH + H(+) [RHEA:17737]
Step 6 of 7: 3-phosphoshikimate 1-carboxyvinyltransferase (EC 2.5.1.19). Genes: aroA (PROPAUS_0276, A0A383S2Y7)
  3-phosphoshikimate + phosphoenolpyruvate = 5-O-(1-carboxyvinyl)-3-phosphoshikimate + phosphate [RHEA:21256]
Step 7 of 7: chorismate synthase (EC 4.2.3.5). Genes: aroC (PROPAUS_0101, A0A383S4N2)
  5-O-(1-carboxyvinyl)-3-phosphoshikimate = chorismate + phosphate [RHEA:21020]
